D-erythroascorbate biosynthesis in Botrytis elliptica

Class: Cofactor biosynthesis. Proteins placed by automatic annotation (unreviewed entries).

Sub-pathway: dehydro-D-arabinono-1,4-lactone from D-arabinose
Step 2 of 2: D-arabinono-1,4-lactone oxidase (EC 1.1.3.37). Genes: BELL_0171g00140 (A0A4Z1JRB9)
  D-arabinono-1,4-lactone + O2 = dehydro-D-arabinono-1,4-lactone + H2O2 + H(+) [RHEA:23756]
